One subsystem of Path2Models BMID000000142116, a genome-scale metabolic model of Thermoanaerobacterium saccharolyticum (strain DSM 8691 / JW/SL-YS485): 20 reactions and 19 genes.
The model assigns no subsystems; reactions are grouped by the KEGG pathway of their KEGG reaction, so a group may be only a fragment of its pathway. Arrows are two-way because the pipeline did not curate directions.

reaction | equation | compartment | EC | gene rule | PMID
D-fructose-1,6-bisphosphate D-glyceraldehyde-3-phosphate-lyase (glycerone-phosphate-forming) | D-fructofuranose 1,6-bisphosphate(4-) <-> D-glyceraldehyde 3-phosphate + glycerone phosphate | intracellular | 4.1.2.13 | Tsac_0328 or Tsac_2313 | -
2-dehydro-3-deoxy-D-gluconate-6-phosphate D-glyceraldehyde-3-phosphate-lyase | pyruvate + D-glyceraldehyde 3-phosphate <-> 2-dehydro-3-deoxy-6-phosphonato-D-gluconate(3-) | intracellular | 4.1.2.-, 4.1.2.14 | Tsac_0268 | -
ATP:2-dehydro-3-deoxy-D-gluconate 6-phosphotransferase | H(+) + 2-dehydro-3-deoxy-6-phosphonato-D-gluconate(3-) + ADP <-> ATP + 2-dehydro-3-deoxy-D-gluconate | intracellular | 2.7.1.45 | Tsac_0267 | -
2-deoxy-D-ribose-5-phosphate acetaldehyde-lyase (D-glyceraldehyde-3-phosphate-forming) | D-glyceraldehyde 3-phosphate + acetaldehyde <-> 2-deoxy-D-ribofuranose 5-phosphate(2-) | intracellular | 4.1.2.4 | Tsac_2043 | -
2-deoxy-D-ribose 1-phosphate 1,5-phosphomutase | 2-deoxy-alpha-D-ribose 1-phosphate(2-) <-> 2-deoxy-D-ribofuranose 5-phosphate(2-) | intracellular | 5.4.2.7 | Tsac_0036 | -
Sedoheptulose-7-phosphate:D-glyceraldehyde-3-phosphate glycolaldehyde transferase | sedoheptulose 7-phosphate(2-) + D-glyceraldehyde 3-phosphate <-> D-xylulose 5-phosphate(2-) + D-ribose 5-phosphate | intracellular | 2.2.1.1 | Tsac_0261 or Tsac_0262 or Tsac_2004 | -
ATP:D-ribose-5-phosphate diphosphotransferase | H(+) + AMP + 5-phosphoribosyl diphosphate <-> ATP + D-ribose 5-phosphate | intracellular | 2.7.6.1 | Tsac_0736 | -
D-Ribose 1,5-phosphomutase | alpha-D-ribose 1-phosphate(2-) <-> D-ribose 5-phosphate | intracellular | 5.4.2.2, 5.4.2.7 | Tsac_0036 or Tsac_1474 | -
D-ribose-5-phosphate aldose-ketose-isomerase | D-ribulose 5-phosphate(2-) <-> D-ribose 5-phosphate | intracellular | 5.3.1.20, 5.3.1.6 | Tsac_0317 | -
D-Ribulose-5-phosphate 3-epimerase | D-xylulose 5-phosphate(2-) <-> D-ribulose 5-phosphate(2-) | intracellular | 5.1.3.1 | Tsac_1728 | -
6-phospho-D-gluconate:NADP+ 2-oxidoreductase (decarboxylating) | CO(2) + D-ribulose 5-phosphate(2-) + NADPH <-> 6-phosphonatooxy-D-gluconate + NADP(+) | intracellular | 1.1.1.-, 1.1.1.44 | Tsac_0154 | -
ATP:D-Gluconate 6-phosphotransferase | H(+) + 6-phosphonatooxy-D-gluconate + ADP <-> ATP + D-gluconate | intracellular | 2.7.1.12 | Tsac_0155 | -
D-glucose-6-phosphate:NADP+ 1-oxidoreductase | H(+) + 6-O-phosphono-D-glucono-1,5-lactone + NADPH <-> NADP(+) + beta-D-glucose 6-phosphate(2-) | intracellular | 1.1.1.49 | Tsac_1610 | -
alpha-D-Glucose 6-phosphate ketol-isomerase | alpha-D-glucose 6-phosphate(2-) <-> beta-D-glucose 6-phosphate(2-) | intracellular | 5.1.3.15, 5.3.1.9 | Tsac_1393 | -
D-Fructose 6-phosphate:D-glyceraldehyde-3-phosphate glycolaldehyde transferase | D-xylulose 5-phosphate(2-) + D-erythrose 4-phosphate(2-) <-> D-glyceraldehyde 3-phosphate + beta-D-fructofuranose 6-phosphate(2-) | intracellular | 2.2.1.1 | Tsac_0261 or Tsac_0262 or Tsac_2004 | -
sedoheptulose-7-phosphate:D-glyceraldehyde-3-phosphate glyceronetransferase | D-erythrose 4-phosphate(2-) + beta-D-fructofuranose 6-phosphate(2-) <-> sedoheptulose 7-phosphate(2-) + D-glyceraldehyde 3-phosphate | intracellular | 2.2.1.2 | Tsac_0327 | -
ATP:D-fructose-6-phosphate 1-phosphotransferase | H(+) + D-fructofuranose 1,6-bisphosphate(4-) + ADP <-> ATP + beta-D-fructofuranose 6-phosphate(2-) | intracellular | 2.7.1.11 | Tsac_1362 | -
alpha-D-Glucose 6-phosphate ketol-isomerase | beta-D-fructofuranose 6-phosphate(2-) <-> alpha-D-glucose 6-phosphate(2-) | intracellular | 5.3.1.9 | Tsac_1393 | -
D-Fructose-1,6-bisphosphate 1-phosphohydrolase | H2O + D-fructofuranose 1,6-bisphosphate(4-) <-> beta-D-fructofuranose 6-phosphate(2-) + phosphate | intracellular | 3.1.3.11 | Tsac_1362 | -
ADP:D-fructose-6-phosphate 1-phosphotransferase | H(+) + AMP + D-fructofuranose 1,6-bisphosphate(4-) <-> ADP + beta-D-fructofuranose 6-phosphate(2-) | intracellular | 2.7.1.146 | Tsac_1362 | -

Subsystem: Pentose phosphate pathway